Nitrotoluene degradation - Dickeya chrysanthemi
KEGG pathway dze00633
Organism: Dickeya chrysanthemi (Prokaryotes > Bacteria > Enterobacteria > Dickeya)
Projected from a reference pathway through KEGG orthologs, so not all of it need apply to this organism.
Only part of this genome's gene assignments is listed here.
Class: Metabolism > Xenobiotics biodegradation and metabolism

[Reactions]
- 2,4-Diamino-6-nitrotoluene <=> 2,4-Diamino-6-hydroxylaminotoluene (R08034, EC 1.12.99.6). Catalysed by hydrogenase large subunit: Dd1591_1413; hydrogenase small subunit: Dd1591_1410.
